L-leucine biosynthesis in Ruegeria intermedia

Class: Amino-acid biosynthesis. Proteins placed by automatic annotation (unreviewed entries).

Sub-pathway: L-leucine from 3-methyl-2-oxobutanoate
Step 1 of 4: 2-isopropylmalate synthase (EC 2.3.3.13). Genes: leuA (SAMN05444279_12819, A0A1M5AT20)
  3-methyl-2-oxobutanoate + acetyl-CoA + H2O = (2S)-2-isopropylmalate + CoA + H(+) [RHEA:21524]
Step 2 of 4: 3-isopropylmalate dehydratase (EC 4.2.1.33). Genes: leuD (SAMN05444279_11244, A0A1M4XKZ1), leuC (SAMN05444279_11246, A0A1M4XLD4)
  (2R,3S)-3-isopropylmalate = (2S)-2-isopropylmalate [RHEA:32287]
Step 3 of 4: 3-isopropylmalate dehydrogenase (EC 1.1.1.85). Genes: leuB (SAMN05444279_11241, A0A1M4XLZ0)
  (2R,3S)-3-isopropylmalate + NAD(+) = 4-methyl-2-oxopentanoate + CO2 + NADH [RHEA:32271]
Step 4 of 4: branched-chain-amino-acid transaminase (EC 2.6.1.42). Genes: ilvE (SAMN05444279_101163, A0A1M4SKW6)
  L-isoleucine + 2-oxoglutarate = (S)-3-methyl-2-oxopentanoate + L-glutamate [RHEA:24801]
  L-valine + 2-oxoglutarate = 3-methyl-2-oxobutanoate + L-glutamate [RHEA:24813]
  L-leucine + 2-oxoglutarate = 4-methyl-2-oxopentanoate + L-glutamate [RHEA:18321]
